Organism: Trifolium pratense
Source: MapMan bin assignment (PLAZA 5.0)

Genes assigned to this bin (15):
TPR.G25001, TPR.G19694, TPR.G27535, TPR.G19195, TPR.G32575, TPR.G19185, TPR.G31704, TPR.G21448, TPR.G26126, TPR.G29298, TPR.G18469, TPR.G35529, TPR.G25702, TPR.G2243, TPR.G38019

MapMan bin: Multi-process regulation > phosphatidylinositol and inositol phosphate system > degradation > 5-phosphatase activities > type-I inositol-polyphosphate 5-phosphatase
Identifier: 27.5.2.4.1
Parent bin: Multi-process regulation > phosphatidylinositol and inositol phosphate system > degradation > 5-phosphatase activities
